One subsystem of Lelliottia_amnigena_S28_bc28_testmultiplegenomes (TheMEMOLab/SalmonMicrobialGenomeAtlas_SMGA), a genome-scale metabolic model of Lelliottia amnigena: 9 reactions and 10 genes.

reaction | equation | compartment | EC | gene rule | PMID
Ferrochelatase, Cytosol | Fe2+ + Protoporphyrin => 2 H+ + Protoheme | cytosol | - | Lelliottia_amnigena_S28_bc28__testmultiplegenomes.RAST.CDS.689 or Lelliottia_amnigena_S28_bc28__testmultiplegenomes.RAST.CDS.1273 | -
Heme O synthase | Farnesyl diphosphate + H2O + Protoheme => Heme O + Diphosphate | cytosol | 2.5.1.- | Lelliottia_amnigena_S28_bc28__testmultiplegenomes.RAST.CDS.1343 | -
glutamate-1-semialdehyde aminotransferase | L-Glutamate 1-semialdehyde <=> 5-Amino-4-oxopentanoate | cytosol | 5.4.3.8 | Lelliottia_amnigena_S28_bc28__testmultiplegenomes.RAST.CDS.1510 | -
Porphobilinogen Synthase | 2 5-Amino-4-oxopentanoate => 2 H2O + H+ + Porphobilinogen | cytosol | 4.2.1.24 | Lelliottia_amnigena_S28_bc28__testmultiplegenomes.RAST.CDS.1407 or Lelliottia_amnigena_S28_bc28__testmultiplegenomes.RAST.CDS.1406 | -
Hydroxymethylbilane Synthase | H2O + 4 Porphobilinogen => Hydroxymethylbilane + 4 Ammonium | cytosol | 2.5.1.61, 4.3.1.8 | Lelliottia_amnigena_S28_bc28__testmultiplegenomes.RAST.CDS.2494 | -
Uroporphyrinogen-Iii Synthase | Hydroxymethylbilane => H2O + Uroporphyrinogen III | cytosol | 4.2.1.75 | Lelliottia_amnigena_S28_bc28__testmultiplegenomes.RAST.CDS.2493 | -
Uroporphyrinogen Decarboxylase (Uroporphyrinogen Iii) | 4 H+ + Uroporphyrinogen III => 4 CO2 + Coproporphyrinogen III | cytosol | 4.1.1.37 | Lelliottia_amnigena_S28_bc28__testmultiplegenomes.RAST.CDS.2054 | -
Coproporphyrinogen Oxidase (O2 Required) | Coproporphyrinogen III + 2 H+ + O2 => 2 CO2 + 2 H2O + Protoporphyrinogen IX | cytosol | 1.3.3.3 | Lelliottia_amnigena_S28_bc28__testmultiplegenomes.RAST.CDS.3669 | -
uroporphyrinogen decarboxylase (uroporphyrinogen I) | UroporphyrinogenI + 4 H+ => 4 CO2 + Coproporphyrinogen I | cytosol | - | Lelliottia_amnigena_S28_bc28__testmultiplegenomes.RAST.CDS.2054 | -

Subsystem: Heme synthesis